NAD(+) biosynthesis in Panurus biarmicus

Class: Cofactor biosynthesis. Proteins placed by automatic annotation (unreviewed entries).

Sub-pathway: nicotinate D-ribonucleotide from nicotinate
Step 1 of 1: nicotinate phosphoribosyltransferase (EC 6.3.4.21). Genes: Naprt (PANBIA_R01410, A0A7K6M1Q2)
  5-phospho-alpha-D-ribose 1-diphosphate + nicotinate + ATP + H2O = nicotinate beta-D-ribonucleotide + ADP + phosphate + diphosphate [RHEA:36163]

Sub-pathway: deamido-NAD(+) from nicotinate D-ribonucleotide
Step 1 of 1: nicotinate-nucleotide adenylyltransferase (EC 2.7.7.18); nicotinamide-nucleotide adenylyltransferase (EC 2.7.7.1). Genes: Nmnat3 (PANBIA_R00202, A0A7K6M1E7), Nmnat1 (PANBIA_R06070, A0A7K6MWX5)
  nicotinate beta-D-ribonucleotide + ATP + H(+) = deamido-NAD(+) + diphosphate [RHEA:22860]
  beta-nicotinamide D-ribonucleotide + ATP + H(+) = diphosphate + NAD(+) [RHEA:21360]
